Organism: Candidatus Aenigmarchaeota archaeon, genome GCA_016432325.1 (Other_Archaea); 3 of 14 orthologous groups of one pathway present.

- ArlJ, Archaellum membrane component ArlJ/FlaJ (COG1955): HYS81_00730 (QQG39920.1, 693 aa), HYS81_02655 (QQG40285.1, 292 aa), HYS81_02820 (QQG39297.1, 290 aa), HYS81_03060 (QQG39344.1, 305 aa), HYS81_05515 (QQG39790.1, 296 aa)
- ArlF, Archaellum component ArlF, ArlF/FlaF/FlaG flagellin family (COG3353): HYS81_00715 (QQG39917.1, 546 aa)
- ArlK, Pre-archaellin peptidase ArlK/FlaK/PibD, includes N-terminal A24 peptidase domain (COG6082): HYS81_01020 (QQG39977.1, 290 aa)
Not found in this genome: ArlA (COG1681), ArlH (COG2874), ArlD (COG3351), ArlC (COG3352), ArlG (COG3354), AbfR1 (COG3355), ArnR (COG4742), ArlX (COG6090), CheF (COG2469), EarA (COG3373), TbsP (COG6084)

Pathway or system: Archaella.
